Protoheme biosynthesis in Alteraurantiacibacter aestuarii

Class: Porphyrin-containing compound metabolism. Proteins placed by automatic annotation (unreviewed entries).

Sub-pathway: protoheme from protoporphyrin-IX
Step 1 of 1: protoporphyrin ferrochelatase (EC 4.98.1.1); coproporphyrin ferrochelatase (EC 4.99.1.9). Genes: hemH (GRI32_00940, A0A844ZIN7)
  heme b + 2 H(+) = protoporphyrin IX + Fe(2+) [RHEA:22584]
  Fe-coproporphyrin III + 2 H(+) = coproporphyrin III + Fe(2+) [RHEA:49572]
